Siroheme biosynthesis in Enterocloster lavalensis

Class: Porphyrin-containing compound metabolism. Proteins placed by automatic annotation (unreviewed entries).

Sub-pathway: sirohydrochlorin from precorrin-2
Step 1 of 1: precorrin-2 dehydrogenase (EC 1.3.1.76). Genes: SAMN05216313_103190 (A0A1I0CVZ3)
  precorrin-2 + NAD(+) = sirohydrochlorin + NADH + 2 H(+) [RHEA:15613]
